Organism: Pelotomaculum thermopropionicum SI. Proteins placed by automatic annotation (unreviewed entries).

Sub-pathway: dimethylallyl diphosphate from (2E)-4-hydroxy-3-methylbutenyl diphosphate
Step 1 of 1: 4-hydroxy-3-methylbut-2-enyl diphosphate reductase (EC 1.17.7.4). Genes: ispH (PTH_1619, A5D1R8)
  isopentenyl diphosphate + 2 oxidized [2Fe-2S]-[ferredoxin] + H2O = (2E)-4-hydroxy-3-methylbut-2-enyl diphosphate + 2 reduced [2Fe-2S]-[ferredoxin] + 2 H(+) [RHEA:24488]
  dimethylallyl diphosphate + 2 oxidized [2Fe-2S]-[ferredoxin] + H2O = (2E)-4-hydroxy-3-methylbut-2-enyl diphosphate + 2 reduced [2Fe-2S]-[ferredoxin] + 2 H(+) [RHEA:24825]

Pathway: dimethylallyl diphosphate biosynthesis (isoprenoid biosynthesis) in Pelotomaculum thermopropionicum SI.
